CARS2: predicted functional interactions
Reactome functional interaction network. Organism: Homo sapiens.

CARS2 has a predicted functional interaction (classifier score) with AARS2 (0.91), CARS1 (0.96), MTIF2 (0.92).